AGORA2 Clostridioides difficile ERR2221119: Valine, leucine, and isoleucine metabolism
Organism: Clostridioides difficile ERR2221119
18 reactions and 5 genes.

1. 3-hydroxyisobutyryl-CoA hydrolase (3HBCOAHL), EC 3.1.2.4
   (S)-3-Hydroxyisobutyryl-CoA + H2O → 3-hydroxy-2-methylpropanoate + CoA + H+  (cytosol)

2. 3-hydroxyisobutyrate dehydrogenase (HIBDkt), EC 1.1.1.31
   3-hydroxy-2-methylpropanoate + NAD+ → H+ + (S)-Methylmalonate semialdehyde + NADH  (cytosol)

3. (S)-Methylmalonate semialdehyde:NAD+ oxidoreductase (CoA-propanoylating) (MMTSAO), EC 1.2.1.27
   CoA + (S)-Methylmalonate semialdehyde + NAD+ → CO2 + NADH + Propanoyl-CoA  (cytosol)

4. Isoleucine Transaminase (ILETA), EC 2.6.1.42
   2-Oxoglutarate + L-isoleucine ⇌ 3-methyl-2-oxopentanoate + L-glutamate  (cytosol)

5. 2-oxoisovalerate dehydrogenase (acylating; 3-methyl-2-oxopentanoate) (OIVD3), EC 1.2.1.25
   3-methyl-2-oxopentanoate + CoA + NAD+ → 2-methylbutanoyl-CoA(4-) + CO2 + NADH  (cytosol)

6. (S)-2-methylbutanoyl-coa[c]:acceptor 2,3-oxidoreductase (2MECOAOX), EC 1.3.8.1, 1.3.8.7, 1.3.99.12
   2-methylbutanoyl-CoA(4-) + FAD ⇌ 2-methylcrotonoyl-CoA(4-) + FADH2  (cytosol)

7. (S)-2-methylbutanoyl-CoA:oxygen 2,3-oxidoreductase (ACOAD20), EC 1.3.8.1
   2 2-methylbutanoyl-CoA(4-) + O2 → 2 2-methylcrotonoyl-CoA(4-) + 2 H2O  (cytosol)
   Genes: ERR2221119.contigs.RAST.CDS.1366 or ERR2221119.contigs.RAST.CDS.2122

8. Leucine Transaminase (LEUTA), EC 2.6.1.42, 2.6.1.6, 2.6.1.67
   2-Oxoglutarate + L-leucine ⇌ 4-methyl-2-oxopentanoate + L-glutamate  (cytosol)

9. 2-oxoisovalerate dehydrogenase (acylating; 4-methyl-2-oxopentaoate) (OIVD1r), EC 1.2.1.25
   4-methyl-2-oxopentanoate + CoA + NAD+ ⇌ CO2 + Isovaleryl-CoA + NADH  (cytosol)

10. Valine Transaminase (VALTA), EC 2.6.1.42, 2.6.1.6
   2-Oxoglutarate + L-valine ⇌ 3-methyl-2-oxobutanoate + L-glutamate  (cytosol)

11. 2-oxoisovalerate dehydrogenase (acylating; 3-methyl-2-oxobutanoate) (OIVD2), EC 1.2.1.25
   3-methyl-2-oxobutanoate + CoA + NAD+ → CO2 + isobutyryl-CoA(4-) + NADH  (cytosol)

12. acyl-CoA dehydrogenase (Isobutiryl-CoA) (ACOADH2), EC 1.3.8.1
   2 isobutyryl-CoA(4-) + O2 → 2 2-Methylprop-2-enoyl-CoA + 2 H2O  (cytosol)
   Genes: ERR2221119.contigs.RAST.CDS.2122 or ERR2221119.contigs.RAST.CDS.1366

13. Leucine oxidation by gut bacteria (LEUO)
   2 H2O + 3 L-leucine → CO2 + 2 Isocaproate + Isovalerate, 3-Methylbutanoate + 3 Ammonium  (cytosol)

14. L-leucine:NAD+ oxidoreductase(deaminating) irreversible (LLEUD)
   H2O + L-leucine + NAD+ → 4-methyl-2-oxopentanoate + H+ + NADH + Ammonium  (cytosol)

15. ile-L[c]:nad[c]+ oxidoreductase(deaminating) irreversible (L_ILE3MRi)
   H2O + L-isoleucine + NAD+ → 3-methyl-2-oxopentanoate + H+ + NADH + Ammonium  (cytosol)

16. 2-Methylacetyl-CoA thiolase (MACCOAT), EC 2.3.1.16
   2-methylacetoacetyl-CoA(4-) + CoA → Acetyl-CoA + Propanoyl-CoA  (cytosol)
   Genes: ERR2221119.contigs.RAST.CDS.2121

17. 3-oxoacid CoA-transferase (Succinyl-CoA: acetoacetate) (OCOAT1r), EC 2.8.3.5
   Acetoacetate + Succinyl-CoA ⇌ Acetoacetyl-CoA + Succinate  (cytosol)
   Genes: ERR2221119.contigs.RAST.CDS.2127 and ERR2221119.contigs.RAST.CDS.2128

18. Valine oxidation by gut bacteria (VALO)
   4 H2O + 5 L-valine → CO2 + H+ + 6 Isobutyrate, 2-Methylpropanoate + 5 Ammonium  (cytosol)

Genes: ERR2221119.contigs.RAST.CDS.1366, ERR2221119.contigs.RAST.CDS.2122, ERR2221119.contigs.RAST.CDS.2121, ERR2221119.contigs.RAST.CDS.2127, ERR2221119.contigs.RAST.CDS.2128